Organism: Thermomonas hydrothermalis. Proteins placed by automatic annotation (unreviewed entries).

Sub-pathway: 1-deoxy-D-xylulose 5-phosphate from D-glyceraldehyde 3-phosphate and pyruvate
Step 1 of 1: 1-deoxy-D-xylulose-5-phosphate synthase (EC 2.2.1.7). Genes: dxs (SAMN02745204_01755, A0A1M4YRL4)
  D-glyceraldehyde 3-phosphate + pyruvate + H(+) = 1-deoxy-D-xylulose 5-phosphate + CO2 [RHEA:12605]

Pathway: 1-deoxy-D-xylulose 5-phosphate biosynthesis (metabolic intermediate biosynthesis) in Thermomonas hydrothermalis.
